L-alanine degradation via dehydrogenase pathway in Geobacillus kaustophilus HTA426

Class: Amino-acid degradation. Proteins placed by automatic annotation (unreviewed entries).

Sub-pathway: NH(3) and pyruvate from L-alanine
Step 1 of 1: alanine dehydrogenase (EC 1.4.1.1). Genes: GK3448 (Q5KUA3), GK2752 (Q5KW99)
  L-alanine + NAD(+) + H2O = pyruvate + NH4(+) + NADH + H(+) [RHEA:18405]
